Arginine biosynthesis in Auritidibacter NML130574

Genome GCF_003185725.2 (Actinomycetota); 12 of 12 orthologous groups present.

- ArgA, N-acetylglutamate synthase (COG1246; EC 2.3.1.1): DCC27_RS04190 (WP_110110303.1, 142 aa), DCC27_RS08600 (WP_110101567.1, 178 aa)
  L-glutamate + acetyl-CoA = N-acetyl-L-glutamate + CoA + H(+)
- ArgJ, Glutamate N-acetyltransferase (ornithine transacetylase) (COG1364; EC 2.3.1.1;EC 2.3.1.35): DCC27_RS04915 (WP_110101704.1, 386 aa)
  L-glutamate + acetyl-CoA = N-acetyl-L-glutamate + CoA + H(+); N(2)-acetyl-L-ornithine + L-glutamate = N-acetyl-L-glutamate + L-ornithine
- ArgB, N-acetylglutamate kinase (COG0548; EC 2.7.2.8): DCC27_RS04910 (WP_233488081.1, 316 aa)
  N-acetyl-L-glutamate + ATP = N-acetyl-L-glutamyl 5-phosphate + ADP
- ArgC, N-acetyl-gamma-glutamylphosphate reductase (COG0002; EC 1.2.1.38): DCC27_RS04920 (WP_110101703.1, 343 aa)
  N-acetyl-L-glutamate 5-semialdehyde + phosphate + NADP(+) = N-acetyl-L-glutamyl 5-phosphate + NADPH + H(+)
- ArgD, Acetylornithine aminotransferase (COG0160; EC 2.6.1.11): DCC27_RS07005 (WP_110099407.1, 460 aa), DCC27_RS08665 (WP_110110545.1, 433 aa), DCC27_RS11150 (WP_110110981.1, 435 aa)
  N(2)-acetyl-L-ornithine + 2-oxoglutarate = N-acetyl-L-glutamate 5-semialdehyde + L-glutamate
- ArgD, Acetylornithine aminotransferase (COG4992; EC 2.6.1.11;EC 2.6.1.17): DCC27_RS04905 (WP_110101706.1, 436 aa)
  N(2)-acetyl-L-ornithine + 2-oxoglutarate = N-acetyl-L-glutamate 5-semialdehyde + L-glutamate; N-succinyl-(2S,6S)-2,6-diaminopimelate + 2-oxoglutarate = (S)-2-succinylamino-6-oxoheptanedioate + L-glutamate
- ArgE, Acetylornithine deacetylase (COG0624; EC 3.5.1.16): DCC27_RS03590 (WP_110110146.1, 450 aa), DCC27_RS03840 (WP_110110179.1, 469 aa), DCC27_RS03940 (WP_110100532.1, 396 aa), DCC27_RS03945 (WP_233242892.1, 366 aa)
  N(2)-acetyl-L-ornithine + H2O = L-ornithine + acetate
- CarA, Carbamoylphosphate synthase small subunit (COG0505; EC 6.3.5.5): DCC27_RS04100 (WP_110110299.1, 388 aa)
  hydrogencarbonate + L-glutamine + 2 ATP + H2O = carbamoyl phosphate + L-glutamate + 2 ADP + phosphate + 2 H(+)
- CarB, Carbamoylphosphate synthase large subunit (COG0458; EC 6.3.5.5): DCC27_RS04095 (WP_110110298.1, 1104 aa)
  hydrogencarbonate + L-glutamine + 2 ATP + H2O = carbamoyl phosphate + L-glutamate + 2 ADP + phosphate + 2 H(+)
- ArgF, Ornithine carbamoyltransferase (COG0078; EC 2.1.3.3): DCC27_RS04900 (WP_233488079.1, 348 aa)
  carbamoyl phosphate + L-ornithine = L-citrulline + phosphate + H(+)
- ArgG, Argininosuccinate synthase (COG0137; EC 6.3.4.5): DCC27_RS11040 (WP_110101421.1, 473 aa)
  L-citrulline + L-aspartate + ATP = 2-(N(omega)-L-arginino)succinate + AMP + diphosphate + H(+)
- ArgH, Argininosuccinate lyase (COG0165; EC 4.3.2.1): DCC27_RS04885 (WP_110110912.1, 490 aa), DCC27_RS06100 (WP_168186082.1, 513 aa)
  2-(N(omega)-L-arginino)succinate = fumarate + L-arginine
